Lipoprotein biosynthesis (signal peptide cleavage) in Pseudomonas syringae

Class: Protein modification. Proteins placed by automatic annotation (unreviewed entries).

Other members. Genes: lspA (IV01_07720, A0A085VMS4)
